UDP-N-acetyl-alpha-D-glucosamine biosynthesis in Calderihabitans maritimus

Class: Nucleotide-sugar biosynthesis. Proteins placed by automatic annotation (unreviewed entries).

Sub-pathway: UDP-N-acetyl-alpha-D-glucosamine from N-acetyl-alpha-D-glucosamine 1-phosphate
Step 1 of 1: UDP-N-acetylglucosamine diphosphorylase (EC 2.7.7.23); glucosamine-1-phosphate N-acetyltransferase (EC 2.3.1.157). Genes: glmU (KKC1_08180, A0A1Z5HQL1)
  N-acetyl-alpha-D-glucosamine 1-phosphate + UTP + H(+) = UDP-N-acetyl-alpha-D-glucosamine + diphosphate [RHEA:13509]
  alpha-D-glucosamine 1-phosphate + acetyl-CoA = N-acetyl-alpha-D-glucosamine 1-phosphate + CoA + H(+) [RHEA:13725]
